Circadian rhythm - fly - Thunnus thynnus (Atlantic bluefin tuna)
KEGG pathway tty04711
Organism: Thunnus thynnus (Atlantic bluefin tuna) (Eukaryotes > Animals > Fishes > other Teleostei)
Projected from a reference pathway through KEGG orthologs, so not all of it need apply to this organism.
Class: Organismal Systems > Environmental adaptation

## Interactions and regulation (reference wiring, genes placed by orthology)
  csnk1e/137201347 [CSNK1E] changes state to csnk1e/137201347 [CSNK1E].
  csnk1e/137201347 [CSNK1E] changes state to csnk1e/137201347 [CSNK1E].
  csnk1e/137201347 [CSNK1E] inhibits 137182595 [ARNTL].
  137182595 [ARNTL] induces expression of hlfa group (hlfa, hlfb, dbpb, dbpa).
  hlfa group induces expression of 137182595 [ARNTL].

## Genes
  137182595: aryl hydrocarbon receptor nuclear translocator-like protein 1 [K02296]
  gsk3ba (137192809): glycogen synthase kinase 3 beta [K03083; EC 2.7.11.26]
  csnk1e (137172323): casein kinase 1, epsilon [K08960; EC 2.7.11.1]
  137201347: casein kinase 1, epsilon [K08960; EC 2.7.11.1]
  hlfa (137168435): hepatic leukemia factor [K09057]
  hlfb (137171517): hepatic leukemia factor [K09057]
  dbpb (137191315): hepatic leukemia factor [K09057]
  dbpa (137198285): hepatic leukemia factor [K09057]
  137172438: ataxin-2 [K23625]
  atxn2 (137199222): ataxin-2 [K23625]
  atxn2l (137201188): ataxin-2 [K23625]
  lsm12b (137171998): protein LSM12 [K23643]
